L-isoleucine biosynthesis in Actinomycetospora corticicola

Class: Amino-acid biosynthesis. Proteins placed by automatic annotation (unreviewed entries).

Sub-pathway: 2-oxobutanoate from L-threonine
Step 1 of 1: threonine ammonia-lyase (EC 4.3.1.19). Genes: ilvA (BJ983_001602, A0A7Y9J4Y1)
  L-threonine = 2-oxobutanoate + NH4(+) [RHEA:22108]

Sub-pathway: L-isoleucine from 2-oxobutanoate
Step 1 of 4: acetolactate synthase (EC 2.2.1.6). Genes: BJ983_002755 (A0A7Y9J5Y2), BJ983_002756 (A0A7Y9J6P0)
  2 pyruvate + H(+) = (2S)-2-acetolactate + CO2 [RHEA:25249]
Step 2 of 4: ketol-acid reductoisomerase (NADP(+)) (EC 1.1.1.86); ketol-acid reductoisomerase [NAD(P)(+)] (EC 1.1.1.383). Genes: ilvC (BJ983_002754, A0A7Y9J5X8)
  (2R)-2,3-dihydroxy-3-methylbutanoate + NADP(+) = (2S)-2-acetolactate + NADPH + H(+) [RHEA:22068]
  (2R,3R)-2,3-dihydroxy-3-methylpentanoate + NADP(+) = (S)-2-ethyl-2-hydroxy-3-oxobutanoate + NADPH + H(+) [RHEA:13493]
Step 3 of 4: dihydroxy-acid dehydratase (EC 4.2.1.9). Genes: ilvD (BJ983_002758, A0A7Y9DWE0)
  (2R)-2,3-dihydroxy-3-methylbutanoate = 3-methyl-2-oxobutanoate + H2O [RHEA:24809]
  (2R,3R)-2,3-dihydroxy-3-methylpentanoate = (S)-3-methyl-2-oxopentanoate + H2O [RHEA:27694]
Step 3 of 4: dihydroxy-acid dehydratase (EC 4.2.1.9). Genes: ilvD (BJ983_005778, A0A7Y9E2B6)
  (2R,3R)-2,3-dihydroxy-3-methylpentanoate = (S)-3-methyl-2-oxopentanoate + H2O [RHEA:27694]
  (2R)-2,3-dihydroxy-3-methylbutanoate = 3-methyl-2-oxobutanoate + H2O [RHEA:24809]
Step 4 of 4: branched-chain-amino-acid transaminase (EC 2.6.1.42). Genes: BJ983_001996 (A0A7Y9DUZ5), BJ983_003288 (A0A7Y9DXF6)
  L-valine + 2-oxoglutarate = 3-methyl-2-oxobutanoate + L-glutamate [RHEA:24813]
  L-leucine + 2-oxoglutarate = 4-methyl-2-oxopentanoate + L-glutamate [RHEA:18321]
  L-isoleucine + 2-oxoglutarate = (S)-3-methyl-2-oxopentanoate + L-glutamate [RHEA:24801]
